Organism: Lolium perenne
Source: MapMan bin assignment (PLAZA 5.0)

Subgroup 1 (1):
V3.Lp_chr2_0G24208

ABC1-type kinase (1):
V3.Lp_chr3_0G11186

MapMan bin: Coenzyme metabolism > prenylquinone biosynthesis > accessory protein activities
Identifier: 7.8.5
Parent bin: Coenzyme metabolism > prenylquinone biosynthesis
Child terms with annotated genes: Coenzyme metabolism > prenylquinone biosynthesis > accessory protein activities > accessory protein (COQ4) (1); Coenzyme metabolism > prenylquinone biosynthesis > accessory protein activities > ABC1-type kinase (COQ8) (1)
